DNA replication in Shewanella algae

Class: Genetic information processing. Proteins placed by automatic annotation (unreviewed entries).

Member: ribonucleoside-diphosphate reductase (EC 1.17.4.1). Genes: nrdA (NCTC10738_03868, A0A380BSQ3)
  a 2'-deoxyribonucleoside 5'-diphosphate + [thioredoxin]-disulfide + H2O = a ribonucleoside 5'-diphosphate + [thioredoxin]-dithiol [RHEA:23252]
Other members. Genes: nrdB (NCTC10738_03867, A0A380BTU5)
